Hexose metabolism in Senna tora

Class: Carbohydrate metabolism. Proteins placed by automatic annotation (unreviewed entries).

Member: aldose 1-epimerase (EC 5.1.3.3). Genes: G2W53_042070 (A0A834SG67), G2W53_034489 (A0A834W9M7), G2W53_006915 (A0A834X4G1)
  alpha-D-glucose = beta-D-glucose [RHEA:10264]
Member: hexokinase (EC 2.7.1.1). Genes: G2W53_034859 (A0A834T2C5), G2W53_025214 (A0A834TE97)
  a D-hexose + ATP = a D-hexose 6-phosphate + ADP + H(+) [RHEA:22740]
  D-fructose + ATP = D-fructose 6-phosphate + ADP + H(+) [RHEA:16125]
Other members. Genes: G2W53_041462 (A0A834SF48), G2W53_036720 (A0A834W5D3), G2W53_000310 (A0A835CKH0)
